Organism: Mesorhizobium sanjuanii. Proteins placed by automatic annotation (unreviewed entries).

Sub-pathway: UDP-alpha-D-glucuronate from UDP-alpha-D-glucose
Step 1 of 1: UDP-glucose 6-dehydrogenase (EC 1.1.1.22). Genes: CN311_26880 (A0A2A6F9C3)
  UDP-alpha-D-glucose + 2 NAD(+) + H2O = UDP-alpha-D-glucuronate + 2 NADH + 3 H(+) [RHEA:23596]

Pathway: UDP-alpha-D-glucuronate biosynthesis (nucleotide-sugar biosynthesis) in Mesorhizobium sanjuanii.
